L-methionine biosynthesis via salvage pathway in Kalanchoe fedtschenkoi

Class: Amino-acid biosynthesis. Proteins placed by automatic annotation (unreviewed entries).

Sub-pathway: L-methionine from S-methyl-5-thio-alpha-D-ribose 1-phosphate
Step 1 of 6: S-methyl-5-thioribose-1-phosphate isomerase (EC 5.3.1.23). Genes: Kaladp0053s0416.v1.1 (A0A7N0U4T7)
  5-(methylsulfanyl)-alpha-D-ribose 1-phosphate = 5-(methylsulfanyl)-D-ribulose 1-phosphate [RHEA:19989]
Step 3 of 6: acireductone synthase (EC 3.1.3.77); methylthioribulose 1-phosphate dehydratase (EC 4.2.1.109). Genes: Kaladp0011s1327.v1.1 (A0A7N0SXY3)
  5-methylsulfanyl-2,3-dioxopentyl phosphate + H2O = 1,2-dihydroxy-5-(methylsulfanyl)pent-1-en-3-one + phosphate [RHEA:21700]
  5-(methylsulfanyl)-D-ribulose 1-phosphate = 5-methylsulfanyl-2,3-dioxopentyl phosphate + H2O [RHEA:15549]
Step 5 of 6: acireductone dioxygenase (Ni(2+)-requiring) (EC 1.13.11.53); acireductone dioxygenase (Fe(2+)-requiring) (EC 1.13.11.54). Genes: Kaladp0060s0217.v1.1 (A0A7N0UBM1), Kaladp0427s0037.v1.1 (A0A7N0VAL2)
  1,2-dihydroxy-5-(methylsulfanyl)pent-1-en-3-one + O2 = 3-(methylsulfanyl)propanoate + CO + formate + 2 H(+) [RHEA:14161]
  1,2-dihydroxy-5-(methylsulfanyl)pent-1-en-3-one + O2 = 4-methylsulfanyl-2-oxobutanoate + formate + 2 H(+) [RHEA:24504]
Step 5 of 6: acireductone dioxygenase (Fe(2+)-requiring) (EC 1.13.11.54); acireductone dioxygenase (Ni(2+)-requiring) (EC 1.13.11.53). Genes: Kaladp0045s0140.v1.1 (A0A7N0TT34), Kaladp0060s0224.v1.1 (A0A7N0UDN9), Kaladp0427s0037.v1.1 (A0A7N0VAG9)
  1,2-dihydroxy-5-(methylsulfanyl)pent-1-en-3-one + O2 = 4-methylsulfanyl-2-oxobutanoate + formate + 2 H(+) [RHEA:24504]
  1,2-dihydroxy-5-(methylsulfanyl)pent-1-en-3-one + O2 = 3-(methylsulfanyl)propanoate + CO + formate + 2 H(+) [RHEA:14161]
